Cellular respiration > oxidative phosphorylation > cytochrome c reductase complex > component QCR7
Chenopodium quinoa, MapMan bin assignment (MapMan store resource 546)

Identifier: 2.4.3.6
Parent bin: Cellular respiration > oxidative phosphorylation > cytochrome c reductase complex

Genes assigned to this bin (2):
- aur62024869-ra
- aur62030679-ra
